CTP biosynthesis via salvage pathway in Melospiza melodia

Class: Pyrimidine metabolism. Proteins placed by automatic annotation (unreviewed entries).

Sub-pathway: CTP from cytidine
Step 1 of 3: uridine/cytidine kinase (EC 2.7.1.48). Genes: Uck1 (MELMEL_R13279, A0A7K4PFW5), Uck2 (MELMEL_R06348, A0A7K4Q9G2)
  uridine + ATP = UMP + ADP + H(+) [RHEA:16825]
  cytidine + ATP = CMP + ADP + H(+) [RHEA:24674]
Step 1 of 3: uridine/cytidine kinase (EC 2.7.1.48). Genes: Uckl1_0 (MELMEL_R11335, A0A7K4P9G4)
  cytidine + ATP = CMP + ADP + H(+) [RHEA:24674]
  uridine + ATP = UMP + ADP + H(+) [RHEA:16825]
